Histidine biosynthesis in Thermoplasmatales archaeon BRNA1

Genome GCA_000350305.1 (Thermoplasmatota); 11 of 11 orthologous groups present.

- PrsA, Phosphoribosylpyrophosphate synthetase (COG0462; EC 2.7.6.1): TALC_00147 (AGI47161.1, 281 aa)
  D-ribose 5-phosphate + ATP = 5-phospho-alpha-D-ribose 1-diphosphate + AMP + H(+)
- HisG, ATP phosphoribosyltransferase (COG0040; EC 2.4.2.17): TALC_00549 (AGI47549.1, 289 aa)
  1-(5-phospho-beta-D-ribosyl)-ATP + diphosphate = 5-phospho-alpha-D-ribose 1-diphosphate + ATP
- HisI2, Phosphoribosyl-ATP pyrophosphohydrolase (COG0140; EC 3.6.1.31): TALC_00543 (AGI47543.1, 203 aa)
  1-(5-phospho-beta-D-ribosyl)-ATP + H2O = 1-(5-phospho-beta-D-ribosyl)-5'-AMP + diphosphate + H(+)
- HisI1, Phosphoribosyl-AMP cyclohydrolase (COG0139; EC 3.5.4.19): TALC_00543 (AGI47543.1, 203 aa)
  1-(5-phospho-beta-D-ribosyl)-5'-AMP + H2O = 1-(5-phospho-beta-D-ribosyl)-5-[(5-phospho-beta-D-ribosylamino)methylideneamino]imidazole-4-carboxamide
- HisA, Phosphoribosylformimino-5-aminoimidazole carboxamide ribonucleotide (ProFAR) isomerase (COG0106; EC 5.3.1.16): TALC_00552 (AGI47552.1, 237 aa)
  1-(5-phospho-beta-D-ribosyl)-5-[(5-phospho-beta-D-ribosylamino)methylideneamino]imidazole-4-carboxamide = 5-[(5-phospho-1-deoxy-D-ribulos-1-ylimino)methylamino]-1-(5-phospho-beta-D-ribosyl)imidazole-4-carboxamide
- HisF, Imidazole glycerol-phosphate, synthase subunit (COG0107; EC 4.3.2.10): TALC_00544 (AGI47544.1, 252 aa)
  5-[(5-phospho-1-deoxy-D-ribulos-1-ylimino)methylamino]-1-(5-phospho-beta-D-ribosyl)imidazole-4-carboxamide + L-glutamine = D-erythro-1-(imidazol-4-yl)glycerol 3-phosphate + 5-amino-1-(5-phospho-beta-D-ribosyl)imidazole-4-carboxamide + L-glutamate + H(+)
- HisH, Imidazole glycerol-phosphate synthase, glutamine amidotransferase subunit (COG0118; EC 4.3.2.10): TALC_00551 (AGI47551.1, 198 aa)
  5-[(5-phospho-1-deoxy-D-ribulos-1-ylimino)methylamino]-1-(5-phospho-beta-D-ribosyl)imidazole-4-carboxamide + L-glutamine = D-erythro-1-(imidazol-4-yl)glycerol 3-phosphate + 5-amino-1-(5-phospho-beta-D-ribosyl)imidazole-4-carboxamide + L-glutamate + H(+)
- HisB2, Imidazole glycerol-phosphate dehydratase (COG0131; EC 4.2.1.19): TALC_00545 (AGI47545.1, 182 aa)
  D-erythro-1-(imidazol-4-yl)glycerol 3-phosphate = 3-(imidazol-4-yl)-2-oxopropyl phosphate + H2O
- HisB1/GmhB, Histidinol phosphatase, HAD superfamily (COG0241; EC 3.1.3.15): TALC_00063 (AGI47078.1, 163 aa)
  L-histidinol phosphate + H2O = L-histidinol + phosphate
- HIS2, Histidinol phosphatase, PHP family (COG1387; EC 3.1.3.15): TALC_00542 (AGI47542.1, 215 aa)
  L-histidinol phosphate + H2O = L-histidinol + phosphate
- HisD, Histidinol dehydrogenase (COG0141; EC 1.1.1.23): TALC_00752 (AGI47748.1, 433 aa)
  L-histidinol + 2 NAD(+) + H2O = L-histidine + 2 NADH + 3 H(+)
